Glutamate metabolism in Antarctobacter heliothermus DSM 11445
Subsystem of EMBL GEMs Antarctobacter heliothermus DSM 11445, a genome-scale metabolic model of Antarctobacter heliothermus DSM 11445. It holds 4 reactions and 7 genes.
The model file names no subsystems; reactions are grouped by the subsystem or pathway that their identifiers have in BiGG, VMH, KEGG or MetaCyc, so a group may be only a fragment of its pathway.

- ATP + L-Glutamate + Ammonium -> ADP + L-Glutamine + H+ + Phosphate in the cytosol. Glutamine synthetase (EC 6.3.1.2), encoded by WP_089276953.1 or WP_089278454.1 or WP_089278779.1.
- L-Glutamine + H2O -> L-Glutamate + Ammonium in the cytosol. Glutaminase (EC 6.3.5.5), encoded by WP_089279681.1.
- L-Glutamate + H2O + NAD+ -> 2-Oxoglutarate + H+ + NADH + Ammonium in the cytosol. Glutamate dehydrogenase  NAD (EC 1.4.1.4), encoded by WP_089277455.1.
- 2-Oxoglutarate + L-Glutamine + H+ + NADPH -> 2 L-Glutamate + NADP+ in the cytosol. Glutamate synthase (NADPH) (EC 1.4.1.13), encoded by WP_089278864.1 and WP_089278867.1.

Genes: WP_089276953.1, WP_089278454.1, WP_089278779.1, WP_089277455.1, WP_089279681.1, WP_089278864.1, WP_089278867.1